Glycosylphosphatidylinositol-anchor biosynthesis in Thalassiosira oceanica

Class: Glycolipid biosynthesis. Proteins placed by automatic annotation (unreviewed entries).

Other members. Genes: THAOC_34584 (K0R2A4), THAOC_34585 (K0R4S2), THAOC_36790 (K0R7L0), THAOC_29972 (K0RB18), THAOC_31125 (K0RTC9), THAOC_13504 (K0SKY7), THAOC_11716 (K0SLW7), THAOC_16465 (K0SXD3), THAOC_08630 (K0SYJ5)
